Pentose phosphate pathway in Acidiferrobacter SPIII 3

Genome GCF_003184265.1 (Gammaproteobacteria); 6 of 8 orthologous groups present.

- Zwf, Glucose-6-phosphate dehydrogenase (COG0364; EC 1.1.1.49): C4901_RS14470 (WP_110137925.1, 505 aa)
- Pgl, 6-phosphogluconolactonase (COG0363; EC 3.1.1.31): C4901_RS14475 (WP_110137926.1, 235 aa)
- Rpe, Ribulose-5-phosphate 3-epimerase (COG0036; EC 5.1.3.1): C4901_RS14465 (WP_110137924.1, 222 aa)
- RpiA, Ribose 5-phosphate isomerase A (COG0120; EC 5.3.1.6): C4901_RS01710 (WP_110135855.1, 218 aa)
- TktA, Transketolase (COG0021; EC 2.2.1.1): C4901_RS14540 (WP_110137938.1, 681 aa)
- TalB, Transaldolase (COG0176; EC 2.2.1.2): C4901_RS03355 (WP_168185520.1, 363 aa)
Not found in this genome: Gnd (COG0362), RpiB (COG0698)
